Organism: Dyadobacter fermentans DSM 18053. Proteins placed by automatic annotation (unreviewed entries).

Sub-pathway: (R,R)-butane-2,3-diol from pyruvate
Step 2 of 3: acetolactate decarboxylase (EC 4.1.1.5). Genes: Dfer_1956 (C6VW48)
  (2S)-2-acetolactate + H(+) = (R)-acetoin + CO2 [RHEA:21580]

Pathway: (R,R)-butane-2,3-diol biosynthesis (polyol metabolism) in Dyadobacter fermentans DSM 18053.
